Vancomycin resistance - Streptomyces reticuli
KEGG pathway srw01502
Organism: Streptomyces reticuli (Prokaryotes > Bacteria > Actinomycetota > Streptomyces)
Projected from a reference pathway through KEGG orthologs, so not all of it need apply to this organism.
Class: Human Diseases > Drug resistance: antimicrobial

Vancomycin (VCM) is a glycopeptide antibiotic agent that inhibits the synthesis of peptidolgycan in the production of bacterial cell walls. It is active in most Gram-positive bacteria and acts by binding to the D-Ala-D-Ala C-terminus of pentapeptide, thus blocking the addition of subunits to the peptidoglycan backbone. The resistance to VCM was first described among enterococci in the late 1980s in Europe. Subsequently, vancomycin-resistant enteococci (VRE) have been observed in many countries. The genes encoding resistance are carried on plasmids that can tranfer themselves from cell to cell and on tranponsons that can jump from plamids to the chromosome. Up to now, at least six resistance operon types are characterized, namely VanA, VanB, VanC, VanD, VanE and VanG. The VanA and VanB operons are detected on plasmids or in the chromosome, whereas the rest are found in the chromosome. In addition, Streptomyces, which is non-pathogenic, non-glycopeptide-producing actinomycete, also shows high-level resistance to VCM. In Streptomyces, novel genes (vanK and vanJ) are characterized with no counterparts found in the resistance clusters of pathogenic bacteria. The expression of vancomycin resistance pathway is induced by the VanS-VanR two component system, and D-Ala-D-Lac or D-Ala-D-Ser dipsipeptides are formed in place of D-Ala-D-Ala dipeptide. Thus, VCM cannot bind to pentadepsipeptide[D-Lac] or pentadepsipeptide[D-Ser]. The D-Ala-D-Lac variation shows high levels of resistance to VCM, especially in VanA type, wheras the D-Ala-D-Ser variation shows low levels of resistance. The modified pepidoglycan can interact with cross-linking enzymes (PBPs), thus cell wall is successfully formed.

## Genes
- ddpX (TUE45_pSRc_0325): D-alanyl-D-alanine dipeptidase [K08641; EC 3.4.13.22]
- ddl (TUE45_06078): D-alanine--D-alanine ligase [K01921; EC 6.3.2.4]
- alr_1 (TUE45_04339): Alanine racemase [K01775; EC 5.1.1.1]
- alr_2 (TUE45_05258): Alanine racemase [K01775; EC 5.1.1.1]
- murF (TUE45_02616): UDP-N-acetylmuramoyl-tripeptide--D-alanyl-D-alanine ligase [K01929; EC 6.3.2.10]
- mraY (TUE45_02615): Phospho-N-acetylmuramoyl-pentapeptide-transferase [K01000; EC 2.7.8.13]
- murG (TUE45_02612): UDP-N-acetylglucosamine--N-acetylmuramyl-(pentapeptide) pyrophosphoryl-undecaprenol N-acetylglucosamine transferase [K02563; EC 2.4.1.227]
- TUE45_02814: Endonuclease/Exonuclease/phosphatase family protein [K18353]
